# Glycerophospholipid metabolism - Macrococcus brunensis
KEGG pathway mbru00564
Organism: Macrococcus brunensis (Prokaryotes > Bacteria > Bacilli > Macrococcus)
The steps and any description are KEGG's general ones. This genome's genes are matched to them by orthology.
Class: Metabolism > Lipid metabolism

[Reactions]
* Phosphatidate => CDP-diacylglycerol. CTP + Phosphatidate <=> Diphosphate + CDP-diacylglycerol (R01799, EC 2.7.7.41). Catalysed by phosphatidate cytidylyltransferase: MGG13_05160.
* 1,2-Diacyl-sn-glycerol => Phosphatidate. ATP + 1,2-Diacyl-sn-glycerol <=> ADP + Phosphatidate (R02240, EC 2.7.1.107). Catalysed by diacylglycerol kinase (ATP): MGG13_09145.
* sn-Glycero-3-phosphocholine => sn-Glycerol 3-phosphate + Choline. sn-Glycero-3-phosphocholine + H2O <=> Choline + sn-Glycerol 3-phosphate (R01030, EC 3.1.4.46). Catalysed by glycerophosphoryl diester phosphodiesterase: MGG13_04495, MGG13_06695.
* sn-Glycerol 3-phosphate <=> Glycerone phosphate. sn-Glycerol 3-phosphate + NAD+ <=> Glycerone phosphate + NADH + H+ (R00842, EC 1.1.1.94). Catalysed by glycerol-3-phosphate dehydrogenase (NAD(P)+): MGG13_06500.
* 1-Acyl-sn-glycerol 3-phosphate => Phosphatidate. Phosphatidate + CoA <=> 1-Acyl-sn-glycerol 3-phosphate + Acyl-CoA (R02241, EC 2.3.1.51). Catalysed by 1-acyl-sn-glycerol-3-phosphate acyltransferase: MGG13_06225, MGG13_07995.
* sn-Glycerol 1-phosphate => Heptaprenylglyceryl phosphate. sn-Glycerol 1-phosphate + all-trans-Heptaprenyl diphosphate <=> Heptaprenylglyceryl phosphate + Diphosphate (R12699, EC 2.5.1.-). Catalysed by heptaprenylglyceryl phosphate synthase: MGG13_09205.
* Heptaprenylglycerol => Diacetylheptaprenylglycerol. Heptaprenylglycerol + 2 Acetyl-CoA <=> Diacetylheptaprenylglycerol + 2 CoA (R12701, EC 2.3.1.-). Catalysed by heptaprenylglycerol acetyltransferase: MGG13_03280.
* sn-Glycerol 3-phosphate <=> Glycerone phosphate. sn-Glycerol 3-phosphate + NADP+ <=> Glycerone phosphate + NADPH + H+ (R00844, EC 1.1.1.94). Catalysed by glycerol-3-phosphate dehydrogenase (NAD(P)+): MGG13_06500.
* sn-Glycerol 3-phosphate <=> Glycerone phosphate. sn-Glycerol 3-phosphate + FAD <=> Glycerone phosphate + FADH2 (R00848, EC 1.1.5.3). Catalysed by glycerol-3-phosphate dehydrogenase: MGG13_05455.
* sn-Glycerol 3-phosphate => 1-Acyl-sn-glycerol 3-phosphate. Acyl phosphate + sn-Glycerol 3-phosphate <=> 1-Acyl-sn-glycerol 3-phosphate + Orthophosphate (R12241, EC 2.3.1.275). Catalysed by acyl phosphate:glycerol-3-phosphate acyltransferase: plsY (MGG13_05970).
* sn-Glycero-3-phosphoethanolamine => Ethanolamine + sn-Glycerol 3-phosphate. sn-Glycero-3-phosphoethanolamine + H2O <=> Ethanolamine + sn-Glycerol 3-phosphate (R01470, EC 3.1.4.46). Catalysed by glycerophosphoryl diester phosphodiesterase: MGG13_04495, MGG13_06695.
* CDP-diacylglycerol => Phosphatidylglycerophosphate. CDP-diacylglycerol + sn-Glycerol 3-phosphate <=> CMP + Phosphatidylglycerophosphate (R01801, EC 2.7.8.5). Catalysed by CDP-diacylglycerol---glycerol-3-phosphate 3-phosphatidyltransferase: pgsA (MGG13_05320).
* Phosphatidylglycerol => Cardiolipin. 2 Phosphatidylglycerol <=> Cardiolipin + Glycerol (R07390, EC 2.7.8.-). Catalysed by cardiolipin synthase A/B: cls (MGG13_09795).
